# Propanoate metabolism - Glaciimonas sp. PAMC28666
KEGG pathway glc00640
Organism: Glaciimonas sp. PAMC28666 (Prokaryotes > Bacteria > Betaproteobacteria > Glaciimonas)
The steps and any description are KEGG's general ones. This genome's genes are matched to them by orthology.
Class: Metabolism > Carbohydrate metabolism

[Methylcitrate cycle (module M00982, complete in this genome)]
1) Oxaloacetate + Propanoyl-CoA <=> 2-Methylcitrate. 2-Methylcitrate + CoA <=> Propanoyl-CoA + Oxaloacetate + H2O (R00931, EC 2.3.3.5). Catalysed by 2-methylcitrate synthase: prpC (JQN73_15785).
2) 2-Methylcitrate => 2-Methyl-trans-aconitate. 2-Methylcitrate <=> 2-Methyl-trans-aconitate + H2O (R11263, EC 4.2.1.117). Catalysed by 2-methylcitrate dehydratase (2-methyl-trans-aconitate forming): acnD (JQN73_15790).
3) 2-Methyl-trans-aconitate <=> (Z)-But-2-ene-1,2,3-tricarboxylate (R11264, EC 5.3.3.-). Catalysed by 2-methylaconitate isomerase: prpF (JQN73_15795).
- Alternative to steps 2-3: 2-Methylcitrate => (Z)-But-2-ene-1,2,3-tricarboxylate. 2-Methylcitrate <=> (Z)-But-2-ene-1,2,3-tricarboxylate + H2O (R04424, EC 4.2.1.79). Catalysed by 2-methylcitrate dehydratase: JQN73_04480.
4) (Z)-But-2-ene-1,2,3-tricarboxylate <=> (2S,3R)-3-Hydroxybutane-1,2,3-tricarboxylate. (2S,3R)-3-Hydroxybutane-1,2,3-tricarboxylate <=> (Z)-But-2-ene-1,2,3-tricarboxylate + H2O (R04425, EC 4.2.1.99). Catalysed by aconitate hydratase A / 2-methylisocitrate dehydratase: acnA (JQN73_19920).
5) (2S,3R)-3-Hydroxybutane-1,2,3-tricarboxylate <=> Succinate. (2S,3R)-3-Hydroxybutane-1,2,3-tricarboxylate <=> Pyruvate + Succinate (R00409, EC 4.1.3.30). Catalysed by methylisocitrate lyase: prpB (JQN73_15780).
6) Succinate => Fumarate. Quinone + Succinate <=> Hydroquinone + Fumarate (R02164, EC 1.3.5.1). Catalysed by succinate dehydrogenase flavoprotein subunit: JQN73_19955; succinate dehydrogenase iron-sulfur subunit: JQN73_19960; succinate dehydrogenase cytochrome b subunit: sdhC (JQN73_19945); succinate dehydrogenase membrane anchor subunit: sdhD (JQN73_19950).
7) Fumarate => (S)-Malate. (S)-Malate <=> Fumarate + H2O (R01082, EC 4.2.1.2). Catalysed by fumarate hydratase, class I: JQN73_02920; fumarate hydratase, class II: fumC (JQN73_04155).
8) (S)-Malate => Oxaloacetate. (S)-Malate + NAD+ <=> Oxaloacetate + NADH + H+ (R00342, EC 1.1.1.37). Catalysed by malate dehydrogenase: JQN73_19935.

[Further reactions]
- Propanoyl-CoA <=> Propenoyl-CoA. Electron-transferring flavoprotein + Propanoyl-CoA <=> Reduced electron-transferring flavoprotein + Propenoyl-CoA (R04432, EC 1.3.8.1). Catalysed by butyryl-CoA dehydrogenase: JQN73_09725, JQN73_16870.
- Propenoyl-CoA <=> 3-Hydroxypropionyl-CoA. 3-Hydroxypropionyl-CoA <=> Propenoyl-CoA + H2O (R03045, EC 4.2.1.17). Catalysed by enoyl-CoA hydratase: JQN73_11845.
- 3-Oxopropanoate => Acetyl-CoA. 3-Oxopropanoate + CoA + NAD+ <=> Acetyl-CoA + CO2 + NADH + H+ (R00705, EC 1.2.1.18, 1.2.1.27). Catalysed by malonate-semialdehyde dehydrogenase (acetylating) / methylmalonate-semialdehyde dehydrogenase: JQN73_01360, JQN73_02520, JQN73_10940.
- 3-Oxopropanoate => Acetyl-CoA. 3-Oxopropanoate + CoA + NADP+ <=> Acetyl-CoA + CO2 + NADPH + H+ (R00706, EC 1.2.1.18). Catalysed by malonate-semialdehyde dehydrogenase (acetylating) / methylmalonate-semialdehyde dehydrogenase: JQN73_01360, JQN73_02520, JQN73_10940.
- Propanoyl-CoA <=> Propionyladenylate. Propionyladenylate + CoA <=> AMP + Propanoyl-CoA (R00926, EC 6.2.1.1, 6.2.1.17). Catalysed by acetyl-CoA synthetase: acs (JQN73_02930), JQN73_15290, JQN73_20160; propionyl-CoA synthetase: JQN73_04475.
- Propionyladenylate <=> Propanoate. ATP + Propanoate <=> Diphosphate + Propionyladenylate (R01354, EC 6.2.1.1, 6.2.1.17). Catalysed by acetyl-CoA synthetase: acs, JQN73_15290, JQN73_20160; propionyl-CoA synthetase: JQN73_04475.
- Propanoyl phosphate <=> Propanoyl-CoA. Propanoyl-CoA + Orthophosphate <=> Propanoyl phosphate + CoA (R00921, EC 2.3.1.8). Catalysed by phosphate acetyltransferase: pta (JQN73_01230).
- Enzyme N6-(dihydrolipoyl)lysine => Enzyme N6-(lipoyl)lysine. Enzyme N6-(dihydrolipoyl)lysine + NAD+ <=> Enzyme N6-(lipoyl)lysine + NADH + H+ (R07618, EC 1.8.1.4). Catalysed by dihydrolipoyl dehydrogenase: lpdA (JQN73_13630), lpdA (JQN73_19985).
- Propenoyl-CoA => Propanoyl-CoA. Propanoyl-CoA + NADP+ <=> Propenoyl-CoA + NADPH + H+ (R00919, EC 1.3.1.-). Catalysed by acrylyl-CoA reductase (NADPH): JQN73_04300, JQN73_11415.
- 3-Oxopropanoate <=> beta-Alanine. L-Alanine + 3-Oxopropanoate <=> Pyruvate + beta-Alanine (R00907, EC 2.6.1.18). Catalysed by beta-alanine--pyruvate transaminase: JQN73_10935.
- Acetyl-CoA => Malonyl-CoA. ATP + Acetyl-CoA + HCO3- <=> ADP + Orthophosphate + Malonyl-CoA (R00742, EC 6.4.1.2). Catalysed by acetyl-CoA carboxylase, biotin carboxylase subunit: accC (JQN73_12210); acetyl-CoA carboxylase carboxyl transferase subunit alpha: JQN73_01280; acetyl-CoA carboxylase carboxyl transferase subunit beta: JQN73_21240; acetyl-CoA carboxylase biotin carboxyl carrier protein: JQN73_12215.
- (S)-Methylmalonyl-CoA => Propanoyl-CoA. (S)-Methylmalonyl-CoA <=> Propanoyl-CoA + CO2 (R00923, EC 4.1.1.-). Catalysed by methylmalonyl-CoA decarboxylase: scpB (JQN73_01070).
- (S)-Methylmalonate semialdehyde => Propanoyl-CoA. (S)-Methylmalonate semialdehyde + CoA + NAD+ <=> Propanoyl-CoA + CO2 + NADH + H+ (R00935, EC 1.2.1.27). Catalysed by malonate-semialdehyde dehydrogenase (acetylating) / methylmalonate-semialdehyde dehydrogenase: JQN73_01360, JQN73_02520, JQN73_10940.
- Succinate <=> Succinyl-CoA. ATP + Succinate + CoA <=> ADP + Orthophosphate + Succinyl-CoA (R00405, EC 6.2.1.5). Catalysed by succinyl-CoA synthetase alpha subunit: sucD (JQN73_11020); succinyl-CoA synthetase beta subunit: sucC (JQN73_11015).

[Other genes on the map]
- JQN73_02035: methylglyoxal synthase

[Modules complete in this genome]
- Methylcitrate cycle (M00982)
